Protein homeostasis > protein quality control > mitochondrial Hsp70 chaperone system > co-chaperone (Hsp40)
Ceratophyllum demersum, MapMan bin assignment (PLAZA 5.0)

Identifier: 19.1.3.2
Parent bin: Protein homeostasis > protein quality control > mitochondrial Hsp70 chaperone system

Genes assigned to this bin (2):
- CDE08G0747
- CDE02G4723
